Cell cycle organisation > mitosis and meiosis > chromatin condensation
Brassica rapa, MapMan bin assignment (PLAZA 5.0)

Identifier: 13.3.1
Parent bin: Cell cycle organisation > mitosis and meiosis
Child terms with annotated genes: Cell cycle organisation > mitosis and meiosis > chromatin condensation > condensin I/II complex (3); Cell cycle organisation > mitosis and meiosis > chromatin condensation > condensin I complex (5); Cell cycle organisation > mitosis and meiosis > chromatin condensation > condensin II complex (4)

Cell cycle organisation > mitosis and meiosis > chromatin condensation > condensin I/II complex (3):
BraA06t26939Z, BraA06t25103Z, BraA06t25859Z

Cell cycle organisation > mitosis and meiosis > chromatin condensation > condensin I complex (5):
BraA09t40448Z BraA04t16055Z BraA04t18015Z BraA05t20270Z BraA04t16742Z

Cell cycle organisation > mitosis and meiosis > chromatin condensation > condensin II complex (4):
- BraA01t03817Z
- BraA05t22110Z
- BraA07t30892Z
- BraA03t14045Z
